7-cyano-7-deazaguanine biosynthesis in Caballeronia glathei

Class: Purine metabolism. Proteins placed by automatic annotation (unreviewed entries).

Member: 6-carboxytetrahydropterin synthase (EC 4.1.2.50). Genes: BG61_26285 (A0A069PHY5)
  7,8-dihydroneopterin 3'-triphosphate + H2O = 6-carboxy-5,6,7,8-tetrahydropterin + triphosphate + acetaldehyde + 2 H(+) [RHEA:27966]
Member: 7-carboxy-7-deazaguanine synthase (EC 4.3.99.3). Genes: queE (BG61_26280, A0A069PIZ0)
  6-carboxy-5,6,7,8-tetrahydropterin + H(+) = 7-carboxy-7-carbaguanine + NH4(+) [RHEA:27974]
Member: 7-cyano-7-deazaguanine synthase (EC 6.3.4.20). Genes: queC (BG61_26275, A0A069PSR0)
  7-carboxy-7-carbaguanine + NH4(+) + 2 ATP = 7-cyano-7-carbaguanine + 2 AMP + 2 diphosphate + 2 H(+) [RHEA:27982]
